Protein lipoylation via endogenous pathway in Streptomyces formicae

Class: Protein modification. Proteins placed by automatic annotation (unreviewed entries).

Sub-pathway: protein N(6)-(lipoyl)lysine from octanoyl-[acyl-carrier-protein]
Step 1 of 2: lipoyl(octanoyl) transferase (EC 2.3.1.181). Genes: lipB (KY5_2180, A0A291Q6M3), lipB (KY5_7278, A0A291QLB0)
  octanoyl-[ACP] + L-lysyl-[protein] = N(6)-octanoyl-L-lysyl-[protein] + holo-[ACP] + H(+) [RHEA:17665]
Step 2 of 2: lipoyl synthase (EC 2.8.1.8). Genes: lipA (KY5_2181, A0A291Q653)
  [[Fe-S] cluster scaffold protein carrying a second [4Fe-4S](2+) cluster] + N(6)-octanoyl-L-lysyl-[protein] + 2 oxidized [2Fe-2S]-[ferredoxin] + 2 S-adenosyl-L-methionine + 4 H(+) = [[Fe-S] cluster scaffold protein] + N(6)-[(R)-dihydrolipoyl]-L-lysyl-[protein] + 4 Fe(3+) + 2 hydrogen sulfide + 2 5'-deoxyadenosine + 2 L-methionine + 2 reduced [2Fe-2S]-[ferredoxin] [RHEA:16585]
